1-deoxy-D-xylulose 5-phosphate biosynthesis in Ignatzschineria indica

Class: Metabolic intermediate biosynthesis. Proteins placed by automatic annotation (unreviewed entries).

Sub-pathway: 1-deoxy-D-xylulose 5-phosphate from D-glyceraldehyde 3-phosphate and pyruvate
Step 1 of 1: 1-deoxy-D-xylulose-5-phosphate synthase (EC 2.2.1.7). Genes: dxs (DC082_08810, A0A2U2AJ87)
  D-glyceraldehyde 3-phosphate + pyruvate + H(+) = 1-deoxy-D-xylulose 5-phosphate + CO2 [RHEA:12605]
